1-deoxy-D-xylulose 5-phosphate biosynthesis in Corynebacterium terpenotabidum Y-11

Class: Metabolic intermediate biosynthesis. Proteins placed by automatic annotation (unreviewed entries).

Sub-pathway: 1-deoxy-D-xylulose 5-phosphate from D-glyceraldehyde 3-phosphate and pyruvate
Step 1 of 1: 1-deoxy-D-xylulose-5-phosphate synthase (EC 2.2.1.7). Genes: dxs (A606_06240, S4XGW3)
  D-glyceraldehyde 3-phosphate + pyruvate + H(+) = 1-deoxy-D-xylulose 5-phosphate + CO2 [RHEA:12605]
